Organism: Thermovibrio guaymasensis. Proteins placed by automatic annotation (unreviewed entries).

Sub-pathway: L-cysteine from L-serine
Step 1 of 2: serine O-acetyltransferase (EC 2.3.1.30). Genes: C7457_0298 (A0A420W7Y1)
  L-serine + acetyl-CoA = O-acetyl-L-serine + CoA [RHEA:24560]

Pathway: L-cysteine biosynthesis (amino-acid biosynthesis) in Thermovibrio guaymasensis.
